MapMan bin: Vesicle trafficking > post-Golgi trafficking > clathrin coated vesicle (CCV) machinery > AP-1 trans-Golgi network cargo adaptor complex
Species: Brassica rapa
Database: MapMan bin assignment (PLAZA 5.0)
Identifier: 22.3.1.2
Parent bin: Vesicle trafficking > post-Golgi trafficking > clathrin coated vesicle (CCV) machinery
Child terms with annotated genes: Vesicle trafficking > post-Golgi trafficking > clathrin coated vesicle (CCV) machinery > AP-1 trans-Golgi network cargo adaptor complex > large subunit gamma (AP1G) (2); Vesicle trafficking > post-Golgi trafficking > clathrin coated vesicle (CCV) machinery > AP-1 trans-Golgi network cargo adaptor complex > large subunit beta (AP1/2B) (2); Vesicle trafficking > post-Golgi trafficking > clathrin coated vesicle (CCV) machinery > AP-1 trans-Golgi network cargo adaptor complex > medium subunit mu (AP1M) (3); Vesicle trafficking > post-Golgi trafficking > clathrin coated vesicle (CCV) machinery > AP-1 trans-Golgi network cargo adaptor complex > small subunit sigma (AP1S) (2)

Vesicle trafficking > post-Golgi trafficking > clathrin coated vesicle (CCV) machinery > AP-1 trans-Golgi network cargo adaptor complex > large subunit gamma (AP1G) (2):
BraA07t29122Z, BraA09t39583Z

Vesicle trafficking > post-Golgi trafficking > clathrin coated vesicle (CCV) machinery > AP-1 trans-Golgi network cargo adaptor complex > large subunit beta (AP1/2B) (2):
BraA09t38347Z, BraA03t14494Z

Vesicle trafficking > post-Golgi trafficking > clathrin coated vesicle (CCV) machinery > AP-1 trans-Golgi network cargo adaptor complex > medium subunit mu (AP1M) (3):
BraA01t03087Z, BraA06t23958Z, BraA09t41829Z

Vesicle trafficking > post-Golgi trafficking > clathrin coated vesicle (CCV) machinery > AP-1 trans-Golgi network cargo adaptor complex > small subunit sigma (AP1S) (2):
BraA01t00301Z BraA07t28155Z
